Biotin biosynthesis in Nocardioides jejuensis

Class: Cofactor biosynthesis. Proteins placed by automatic annotation (unreviewed entries).

Sub-pathway: 7,8-diaminononanoate from 8-amino-7-oxononanoate (SAM route)
Step 1 of 1: adenosylmethionine--8-amino-7-oxononanoate transaminase (EC 2.6.1.62). Genes: bioA (EPD65_13590, A0A4R1BWS1)
  (8S)-8-amino-7-oxononanoate + S-adenosyl-L-methionine = S-adenosyl-4-methylsulfanyl-2-oxobutanoate + (7R,8S)-7,8-diammoniononanoate [RHEA:16861]

Sub-pathway: biotin from 7,8-diaminononanoate
Step 1 of 2: dethiobiotin synthase (EC 6.3.3.3). Genes: bioD (EPD65_13580, A0A4R1BXK4)
  (7R,8S)-7,8-diammoniononanoate + CO2 + ATP = (4R,5S)-dethiobiotin + ADP + phosphate + 3 H(+) [RHEA:15805]
Step 2 of 2: biotin synthase (EC 2.8.1.6). Genes: bioB (EPD65_13595, A0A4R1BWC4)
  (4R,5S)-dethiobiotin + (sulfur carrier)-SH + 2 reduced [2Fe-2S]-[ferredoxin] + 2 S-adenosyl-L-methionine = (sulfur carrier)-H + biotin + 2 5'-deoxyadenosine + 2 L-methionine + 2 oxidized [2Fe-2S]-[ferredoxin] [RHEA:22060]
